# Phytohormone action > abscisic acid > perception and signalling > receptor activities > cytoplasm-localized receptor complex

Organism: Lonicera japonica
Source: MapMan bin assignment (PLAZA 5.0)

Phytohormone action > abscisic acid > perception and signalling > receptor activities > cytoplasm-localized receptor complex > receptor component PYL/RCAR (12):
Lj1P961T58, Lj2C68T9, Lj2P240T12, Lj3A909T44, Lj5A274T85, Lj7A502T38, Lj7P277T7, Lj8A194T44, Lj8A209T44, Lj8P544T2, Lj8P549T2, Lj9A596T53

Phytohormone action > abscisic acid > perception and signalling > receptor activities > cytoplasm-localized receptor complex > regulatory phosphatase component (3):
Lj9A521T33, Lj8C523G15, Lj7A680T76

Identifier: 11.1.2.1.1
Parent bin: Phytohormone action > abscisic acid > perception and signalling > receptor activities
Child terms with annotated genes: Phytohormone action > abscisic acid > perception and signalling > receptor activities > cytoplasm-localized receptor complex > receptor component PYL/RCAR (12); Phytohormone action > abscisic acid > perception and signalling > receptor activities > cytoplasm-localized receptor complex > regulatory phosphatase component (3)
